Organism: Agromyces kandeliae. Proteins placed by automatic annotation (unreviewed entries).

Sub-pathway: (S)-tetrahydrodipicolinate from L-aspartate
Step 1 of 4: aspartate kinase (EC 2.7.2.4). Genes: GJR97_06910 (A0A6L5R072)
  L-aspartate + ATP = 4-phospho-L-aspartate + ADP [RHEA:23776]
Step 2 of 4: aspartate-semialdehyde dehydrogenase (EC 1.2.1.11). Genes: asd (GJR97_06915, A0A6L5R345)
  L-aspartate 4-semialdehyde + phosphate + NADP(+) = 4-phospho-L-aspartate + NADPH + H(+) [RHEA:24284]
Step 3 of 4: 4-hydroxy-tetrahydrodipicolinate synthase (EC 4.3.3.7). Genes: dapA (GJR97_02625, A0A6L5QY79)
  L-aspartate 4-semialdehyde + pyruvate = (2S,4S)-4-hydroxy-2,3,4,5-tetrahydrodipicolinate + H2O + H(+) [RHEA:34171]
Step 4 of 4: 4-hydroxy-tetrahydrodipicolinate reductase (EC 1.17.1.8). Genes: dapB (GJR97_02670, A0A6L5QXP3)
  (S)-2,3,4,5-tetrahydrodipicolinate + NADP(+) + H2O = (2S,4S)-4-hydroxy-2,3,4,5-tetrahydrodipicolinate + NADPH + H(+) [RHEA:35331]
  (S)-2,3,4,5-tetrahydrodipicolinate + NAD(+) + H2O = (2S,4S)-4-hydroxy-2,3,4,5-tetrahydrodipicolinate + NADH + H(+) [RHEA:35323]

Sub-pathway: LL-2,6-diaminopimelate from (S)-tetrahydrodipicolinate (succinylase route)
Step 1 of 3: 2,3,4,5-tetrahydropyridine-2,6-dicarboxylate N-succinyltransferase (EC 2.3.1.117). Genes: dapD (GJR97_17020, A0A6L5R5W1)
  (S)-2,3,4,5-tetrahydrodipicolinate + succinyl-CoA + H2O = (S)-2-succinylamino-6-oxoheptanedioate + CoA [RHEA:17325]

Sub-pathway: DL-2,6-diaminopimelate from LL-2,6-diaminopimelate
Step 1 of 1: diaminopimelate epimerase (EC 5.1.1.7). Genes: dapF (GJR97_02540, A0A6L5QXR0)
  (2S,6S)-2,6-diaminopimelate = meso-2,6-diaminopimelate [RHEA:15393]

Sub-pathway: L-lysine from DL-2,6-diaminopimelate
Step 1 of 1: diaminopimelate decarboxylase (EC 4.1.1.20). Genes: lysA (GJR97_03615, A0A6L5QYT4), lysA (GJR97_13690, A0A6L5R3X5)
  meso-2,6-diaminopimelate + H(+) = L-lysine + CO2 [RHEA:15101]

Pathway: L-lysine biosynthesis via DAP pathway (amino-acid biosynthesis) in Agromyces kandeliae.
